Organism: Sphingomonas gellani. Proteins placed by automatic annotation (unreviewed entries).

Member: anhydro-N-acetylmuramic acid kinase (EC 2.7.1.170). Genes: anmK (SAMN05192583_2232, A0A1H8EME2)
  1,6-anhydro-N-acetyl-beta-muramate + ATP + H2O = N-acetyl-D-muramate 6-phosphate + ADP + H(+) [RHEA:24952]

Pathway: peptidoglycan recycling (cell wall biogenesis) in Sphingomonas gellani.
